Organism: Propionimicrobium lymphophilum ACS-093-V-SCH5. Proteins placed by automatic annotation (unreviewed entries).

Sub-pathway: IMP from hypoxanthine
Step 1 of 1: hypoxanthine phosphoribosyltransferase (EC 2.4.2.8). Genes: HMPREF9306_01922 (S2VXW6)
  GMP + diphosphate = guanine + 5-phospho-alpha-D-ribose 1-diphosphate [RHEA:25424]
  IMP + diphosphate = hypoxanthine + 5-phospho-alpha-D-ribose 1-diphosphate [RHEA:17973]

Pathway: IMP biosynthesis via salvage pathway (purine metabolism) in Propionimicrobium lymphophilum ACS-093-V-SCH5.
